Reactions with no subsystem in Thioclava marina 11 10 0 13
Subsystem of EMBL GEMs Thioclava marina 11 10 0 13, a genome-scale metabolic model of Thioclava marina 11 10 0 13. It holds 15 reactions and 12 genes.

1. Alcohol dehydrogenase (propanol), EC 1.1.1.202
   NAD+ + 1-Propanol <-> H+ + NADH + Propanal  (cytosol)
   Genes: WP_078530209.1

2. 4 carboxymuconolactone decarboxylase, EC 4.1.1.44
   4-Carboxymuconolactone -> CO2 + H+ + 5-Oxo-4,5-dihydrofuran-2-acetate  (cytosol)
   Genes: WP_038077404.1

3. 3 hydroxyacyl CoA dehydratase  3 hydroxydodecanoyl CoA
   (S)-3-Hydroxydodecanoyl-CoA <-> H2O + Trans Dodec 2 enoyl CoA  (cytosol)
   Genes: WP_078575089.1

4. Glutaredoxin reductase, EC 1.8.4.2
   Glutaredoxin (oxidized) + 2 Reduced glutathione -> Glutaredoxin (reduced) + Oxidized glutathione  (cytosol)
   Genes: WP_078525785.1 or WP_078574146.1

5. SCYSSL
   2 Reduced glutathione + S-Sulfo-L-cysteine <-> L-Cysteine + Oxidized glutathione + H+ + Sulfite  (cytosol)

6. Biomass reaction
   0.000215957 10-Formyltetrahydrofolate + 0.497466 L-Alanine + 0.000215957 S-Adenosyl-L-methionine + 0.286451 L-Arginine + 0.233442 L-Asparagine + 0.233442 L-Aspartate + 52.4155 ATP + 0.00504062 Calcium + 0.00504062 Chloride + 0.000557809 CoA + 9.68419e-05 Co2+ + 0.129292 CTP + 0.000686609 Cu2+ + 0.0886878 L-Cysteine + 0.0253397 DATP + 0.0261638 DCTP + 0.0261638 DGTP + 0.0253397 DTTP + 0.000215957 FAD + 0.00650293 Fe2+ + 0.00756142 Fe3+ + 0.254849 L-Glutamine + 0.254849 L-Glutamate + 0.59329 Glycine + 0.208303 GTP + 47.0666 H2O + 0.0917461 L-Histidine + 0.281354 L-Isoleucine + 0.189029 Potassium + 0.436303 L-Leucine + 0.332324 L-Lysine + 0.148832 L-Methionine + 0.00840103 Magnesium + 0.000215957 5,10-Methylenetetrahydrofolate + 0.000669178 Mn2+ + 9.68419e-05 Menaquinol 8 + 0.00177318 NAD+ + 0.000432883 NADP+ + 0.179414 L-Phenylalanine + 0.214074 L-Proline + 0.000215957 Pyridoxal 5'-phosphate + 0.000215957 Riboflavin + 0.208977 L-Serine + 0.004201 Sulfate + 0.000215957 5,6,7,8-Tetrahydrofolate + 0.000215957 Thiamine diphosphate + 0.245675 L-Threonine + 0.0550478 L-Tryptophan + 0.133541 L-Tyrosine + 0.0968419 Undecaprenyl-diphospho-N-acetylmuramoyl-(N-acetylglucosamine)-L-ala-D-glu-meso-2,6-diaminopimeloyl-D-ala-D-ala + 0.139553 UTP + 0.409798 L-Valine + 0.000330231 Zinc -> 52.2462 ADP + 52.2462 H+ + 52.242 Phosphate + 0.749462 Diphosphate  (cytosol)

7. 3 hydroxyacyl CoA dehydrogenase  acetoacetyl CoA
   Acetoacetyl-CoA + H+ + NADH <-> NAD+ + S 3 Hydroxybutyryl CoA  (cytosol)
   Genes: WP_078525940.1

8. 3 hydroxyacyl CoA dehydratase  3 hydroxybutanoyl CoA
   S 3 Hydroxybutyryl CoA <-> Crotonoyl-CoA + H2O  (cytosol)
   Genes: WP_078575089.1

9. Acetohydroxy acid isomeroreductase, EC 1.1.1.86
   (S)-2-Acetolactate + H+ + NADPH -> (R)-2,3-Dihydroxy-3-methylbutanoate + NADP+  (cytosol)
   Genes: WP_078574798.1

10. 3-ketoacyl-CoA thiolase, EC 2.3.1.9
   3-Oxohexanoyl-CoA + CoA -> Acetyl-CoA + Butanoyl-CoA  (cytosol)
   Genes: WP_078573850.1

11. Hydroxymethylglutaryl CoA synthase (ir), EC 2.3.3.10
   Acetoacetyl-CoA + Acetyl-CoA + H2O -> CoA + H+ + Hydroxymethylglutaryl CoA  (cytosol)

12. OP4ENH3, EC 4.2.1.80
   H2O + 2-Oxopent-4-enoate -> 4-Hydroxy-2-oxopentanoate  (cytosol)
   Genes: WP_078574240.1

13. HOPNTAL3, EC 4.1.3.39
   4-Hydroxy-2-oxopentanoate -> Acetaldehyde + Pyruvate  (cytosol)
   Genes: WP_078573407.1

14. Phosphoglycerate kinase
   3-Phospho-D-glyceroyl phosphate + ADP <-> 3-Phospho-D-glycerate + ATP  (cytosol)
   Genes: WP_078527980.1

15. Succinyldiaminopimelate transaminase, EC 2.6.1.17
   L-Glutamate + N-Succinyl-2-L-amino-6-oxoheptanedioate -> 2-Oxoglutarate + N-Succinyl-LL-2,6-diaminoheptanedioate  (cytosol)
   Genes: WP_078573686.1